Negative regulation of MET activity

Organism: Bos taurus
Source: Reactome R-BTA-6807004

Inferred computationally, by protein orthology, from the curated human pathway; names of forms and residue numbers follow that pathway's proteins.

References, PMID: 24828152, 11894096, 23208509, 15314156, 11741535, 18819921, 14684163, 9001234, 11420688, 12475979

Part of: Signaling by MET
Contains the pathways:
- Drug-mediated inhibition of MET activation

Steps, following the curated links (steps without a link are placed after those that make their inputs):

(1) CBL binds MET
Inputs: CBL:GRB2,CBL [cytosol] + HGF:p-4Y-MET dimer,(HGF:p-Y1003,4Y-METdimer) [plasma membrane]
Outputs: HGF:p-4Y-MET dimer:GRB2:CBL,(HGF:p-Y1003,4Y-MET dimer:CBL) [plasma membrane]
Where:
  CBL:GRB2,CBL = any of CBL:GRB2, CBL
  CBL:GRB2 = complex of GRB2-1, CBL
  HGF:p-4Y-MET dimer,(HGF:p-Y1003,4Y-METdimer) = any of HGF:p-Y1234,Y1235,Y1349,Y1356-MET dimer, HGF:p-Y1003,4Y-MET dimer
  HGF:p-Y1234,Y1235,Y1349,Y1356-MET dimer = complex of 2 HGF dimer:p-Y1234,Y1235,Y1349,Y1356-MET
  HGF dimer:p-Y1234,Y1235,Y1349,Y1356-MET = complex of p-Y1234,Y1235,Y1349,Y1356-MET, HGF dimer
  p-Y1234,Y1235,Y1349,Y1356-MET: with O4'-phospho-L-tyrosine at 1234, O4'-phospho-L-tyrosine at 1235, O4'-phospho-L-tyrosine at 1349, O4'-phospho-L-tyrosine at 1356
  HGF dimer = complex of HGF(32-494), HGF(495-728)
  HGF:p-Y1003,4Y-MET dimer = complex of 2 HGF dimer:p-Y1003,4Y-MET
  HGF dimer:p-Y1003,4Y-MET = complex of p-Y1003,4Y-MET, HGF dimer
  p-Y1003,4Y-MET: with O4'-phospho-L-tyrosine at 1003, O4'-phospho-L-tyrosine at 1234, O4'-phospho-L-tyrosine at 1235, O4'-phospho-L-tyrosine at 1349, O4'-phospho-L-tyrosine at 1356
  HGF:p-4Y-MET dimer:GRB2:CBL,(HGF:p-Y1003,4Y-MET dimer:CBL) = any of HGF:p-4Y-MET dimer:GRB2:CBL, HGF:p-Y1003,4Y-MET dimer:CBL
  HGF:p-4Y-MET dimer:GRB2:CBL = complex of HGF:p-Y1234,Y1235,Y1349,Y1356-MET dimer, CBL:GRB2
  HGF:p-Y1003,4Y-MET dimer:CBL = complex of HGF:p-Y1234,Y1235,Y1349,Y1356-MET dimer, CBL
References, PMID: 12244174, 23624790, 11741535, 16227611, 15123609
Follows, from another pathway: MET dimers autophosphorylate (in MET Receptor Activation)
Next: step 2

(2) MET phosphorylates CBL
Inputs: ATP [cytosol] + HGF:p-4Y-MET dimer:GRB2:CBL,(HGF:p-Y1003,4Y-MET dimer:CBL) [plasma membrane]
Outputs: ADP [cytosol] + HGF:p-4Y-MET dimer:GRB2:p-Y-CBL,(HGF:p-Y1003,4Y-MET dimer:p-Y-CBL) [plasma membrane]
Enzyme or catalyst: HGF:p-4Y-MET dimer:GRB2:CBL,(HGF:p-Y1003,4Y-MET dimer:CBL) [plasma membrane], protein tyrosine kinase activity (active unit: HGF:p-4Y-MET dimer,(HGF:p-Y1003,4Y-METdimer)) (EC 2.7.10.2)
Where:
  HGF:p-4Y-MET dimer:GRB2:p-Y-CBL,(HGF:p-Y1003,4Y-MET dimer:p-Y-CBL) = any of HGF:p-4Y-MET dimer:GRB2:p-Y-CBL, HGF:p-Y1003,4Y-MET dimer:p-Y-CBL
  HGF:p-4Y-MET dimer:GRB2:p-Y-CBL = complex of HGF:p-Y1234,Y1235,Y1349,Y1356-MET dimer, p-Y-CBL:GRB2
  p-Y-CBL:GRB2 = complex of p-Y-CBL, GRB2-1
  p-Y-CBL: with O4'-phospho-L-tyrosine
  HGF:p-Y1003,4Y-MET dimer:p-Y-CBL = complex of p-Y-CBL, HGF:p-Y1003,4Y-MET dimer
References, PMID: 11894096, 11741535
Next: step 3

(3) CBL monoubiquitinates activated MET
Inputs: ubiquitin [cytosol] + HGF:p-4Y-MET dimer:GRB2:p-Y-CBL,(HGF:p-Y1003,4Y-MET dimer:p-Y-CBL) [plasma membrane]
Outputs: HGF:MonoUb-K,p-4Y-MET dimer:GRB2:p-Y-CBL,(HGF:MonoUb-K,p-Y1003,4Y-MET dimer:p-Y-CBL) [plasma membrane]
Enzyme or catalyst: HGF:p-4Y-MET dimer:GRB2:p-Y-CBL,(HGF:p-Y1003,4Y-MET dimer:p-Y-CBL) [plasma membrane], ubiquitin protein ligase activity (active unit: p-Y-CBL) (EC 2.3.2.-)
Where:
  ubiquitin = any of UBB(1-76), UBA52(1-76), RPS27A(1-76), UBC(1-76)
  HGF:MonoUb-K,p-4Y-MET dimer:GRB2:p-Y-CBL,(HGF:MonoUb-K,p-Y1003,4Y-MET dimer:p-Y-CBL) = any of HGF:MonoUb-K,p-4Y-MET dimer:GRB2:p-Y-CBL, HGF:MonoUb-K,p-Y1003,4Y-MET dimer:p-Y-CBL
  HGF:MonoUb-K,p-4Y-MET dimer:GRB2:p-Y-CBL = complex of p-Y-CBL:GRB2, HGF:MonoUb-K,p-Y1234,Y1235,Y1349,Y1356-MET dimer
  HGF:MonoUb-K,p-Y1234,Y1235,Y1349,Y1356-MET dimer = complex of 2 HGF dimer:MonoUb-K,p-Y1234,Y1235,Y1349,Y1356-MET
  HGF dimer:MonoUb-K,p-Y1234,Y1235,Y1349,Y1356-MET = complex of phospho-MonoUb-K,p-Y1234,Y1235,Y1349,Y1356-MET, HGF dimer
  phospho-MonoUb-K,p-Y1234,Y1235,Y1349,Y1356-MET: with O4'-phospho-L-tyrosine at 1234, O4'-phospho-L-tyrosine at 1235, O4'-phospho-L-tyrosine at 1349, O4'-phospho-L-tyrosine at 1356, ubiquitinylated lysine
  HGF:MonoUb-K,p-Y1003,4Y-MET dimer:p-Y-CBL = complex of p-Y-CBL, HGF:MonoUb-K,p-Y1003,4Y-MET dimer
  HGF:MonoUb-K,p-Y1003,4Y-MET dimer = complex of 2 HGF dimer:MonoUb-K,p-Y1003,4Y-MET
  HGF dimer:MonoUb-K,p-Y1003,4Y-MET = complex of phospho-MonoUb-K,p-Y1003,4Y-MET, HGF dimer
  phospho-MonoUb-K,p-Y1003,4Y-MET: with O4'-phospho-L-tyrosine at 1003, O4'-phospho-L-tyrosine at 1234, O4'-phospho-L-tyrosine at 1235, O4'-phospho-L-tyrosine at 1349, O4'-phospho-L-tyrosine at 1356, ubiquitinylated lysine
References, PMID: 16113677, 16227611
Next: step 4

(4) CBL recruits CIN85:endophilin to ubiquitinated MET
Inputs: CIN85:endophilin [cytosol] + HGF:MonoUb-K,p-4Y-MET dimer:GRB2:p-Y-CBL,(HGF:MonoUb-K,p-Y1003,4Y-MET dimer:p-Y-CBL) [plasma membrane]
Outputs: HGF:MonoUb-K,p-4Y-MET dimer:GRB2:p-Y-CBL,(HGF:MonoUb-K,p-Y1003,4Y-METdimer:p-Y-CBL):CIN85:endophillin [plasma membrane]
Where:
  CIN85:endophilin = complex of SH3KBP1 tetramer, SH3GLs
  SH3KBP1 tetramer = complex of 4 SH3KBP1
  SH3GLs = any of SH3GL2 dimer, SH3GL1 dimer, SH3GL3 dimer
  SH3GL2 dimer = complex of 2 SH3GL2
  SH3GL1 dimer = complex of 2 SH3GL1
  SH3GL3 dimer = complex of 2 SH3GL3
  HGF:MonoUb-K,p-4Y-MET dimer:GRB2:p-Y-CBL,(HGF:MonoUb-K,p-Y1003,4Y-METdimer:p-Y-CBL):CIN85:endophillin = complex of CIN85:endophilin, HGF:MonoUb-K,p-4Y-MET dimer:GRB2:p-Y-CBL,(HGF:MonoUb-K,p-Y1003,4Y-MET dimer:p-Y-CBL)
References, PMID: 11071869, 11894096
Next: step 5

(5) EPS15 and HGS bind ubiquitinated MET
Inputs: HGF:MonoUb-K,p-4Y-MET dimer:GRB2:p-Y-CBL,(HGF:MonoUb-K,p-Y1003,4Y-METdimer:p-Y-CBL):CIN85:endophillin,(MET:Ub-LRIG1) [plasma membrane] + EPS15:HGS:STAM [cytosol]
Outputs: HGF:MonoUb-K,p-4Y-MET dimer:GRB2:p-Y-CBL,(HGF:MonoUb-K,p-Y1003,4Y-METdimer:p-Y-CBL):CIN85:endophillin:EPS15:HGS:STAM,(MET:Ub-LRIG1:EPS15:HGS:STAM) [plasma membrane]
Where:
  HGF:MonoUb-K,p-4Y-MET dimer:GRB2:p-Y-CBL,(HGF:MonoUb-K,p-Y1003,4Y-METdimer:p-Y-CBL):CIN85:endophillin,(MET:Ub-LRIG1) = any of HGF:MonoUb-K,p-4Y-MET dimer:GRB2:p-Y-CBL,(HGF:MonoUb-K,p-Y1003,4Y-METdimer:p-Y-CBL):CIN85:endophillin, MET:Ub-LRIG1
  MET:Ub-LRIG1 = complex of Ub-LRIG1 homologue F1MZV0, MET
  Ub-LRIG1 homologue F1MZV0: with ubiquitinylated lysine
  EPS15:HGS:STAM = complex of EPS15, HGS, STAM
  STAM = any of F6RS49, STAM2
  HGF:MonoUb-K,p-4Y-MET dimer:GRB2:p-Y-CBL,(HGF:MonoUb-K,p-Y1003,4Y-METdimer:p-Y-CBL):CIN85:endophillin:EPS15:HGS:STAM,(MET:Ub-LRIG1:EPS15:HGS:STAM) = complex of HGF:MonoUb-K,p-4Y-MET dimer:GRB2:p-Y-CBL,(HGF:MonoUb-K,p-Y1003,4Y-METdimer:p-Y-CBL):CIN85:endophillin,(MET:Ub-LRIG1), EPS15:HGS:STAM
References, PMID: 24828152, 19109251, 15828871, 12686592, 12551915

(6) PTPRJ dephosphorylates MET
Inputs: HGF:p-Y1234,Y1235,Y1349,Y1356-MET dimer [plasma membrane] + 2 H2O [cytosol]
Outputs: 2 Pi [cytosol] + HGF:p-Y1234,Y1235,Y1356-MET dimer [plasma membrane]
Enzyme or catalyst: PTPRJ [plasma membrane], protein tyrosine phosphatase activity (EC 3.1.3.48)
Where:
  HGF:p-Y1234,Y1235,Y1356-MET dimer = complex of 2 HGF dimer:p-Y1234,Y1235,Y1356-MET
  HGF dimer:p-Y1234,Y1235,Y1356-MET = complex of HGF dimer, p-Y1234,Y1235,Y1356-MET
  p-Y1234,Y1235,Y1356-MET: with O4'-phospho-L-tyrosine at 1234, O4'-phospho-L-tyrosine at 1235, O4'-phospho-L-tyrosine at 1356
References, PMID: 12475979
Follows, from another pathway: MET dimers autophosphorylate (in MET Receptor Activation)

(7) USP8 deubiquitinates LRIG1
Inputs: H2O [cytosol] + MET:Ub-LRIG1 [plasma membrane]
Outputs: ubiquitin [cytosol] + MET:LRIG1 [plasma membrane]
Enzyme or catalyst: USP8 [cytosol], cysteine-type deubiquitinase activity (EC 3.4.19.12)
Where:
  MET:LRIG1 = complex of F1MZV0, MET
References, PMID: 24828152

(8) PTPN1 and PTPN2 dephosphorylate MET
Inputs: HGF:p-Y1234,Y1235,Y1349,Y1356-MET dimer [plasma membrane] + 4 H2O [cytosol]
Outputs: 4 Pi [cytosol] + HGF:p-Y,1349,Y1356-MET dimer [plasma membrane]
Enzyme or catalyst: PTPN1,PTPN2 [cytosol], protein tyrosine phosphatase activity (EC 3.1.3.48)
Where:
  HGF:p-Y,1349,Y1356-MET dimer = complex of 2 HGF dimer:p-Y1349,Y1356-MET
  HGF dimer:p-Y1349,Y1356-MET = complex of p-Y1349,Y1356-MET, HGF dimer
  p-Y1349,Y1356-MET: with O4'-phospho-L-tyrosine at 1349, O4'-phospho-L-tyrosine at 1356
  PTPN1,PTPN2 = any of PTPN1, PTPN2
References, PMID: 18819921
Follows, from another pathway: MET dimers autophosphorylate (in MET Receptor Activation)

(9) MET binds LRIG1
Inputs: F1MZV0 + MET
Outputs: MET:LRIG1
Location: plasma membrane
References, PMID: 24828152, 23208509, 17178829

Members (sub-pathways included) (25): 7748, 8966, C113802, C119619, CBL, EPS15, F1MZV0, F6RS49, GRB2, HGF, HGS, MET, PTPN1, PTPN2, PTPRJ, RPS27A, SH3GL1, SH3GL2, SH3GL3, SH3KBP1, STAM2, UBA52, UBB, UBC, USP8